MapMan bin: Secondary metabolism > terpenoids > carotenoid biosynthesis > apocarotenoids > class-CCD4 carotenoid cleavage dioxygenase
Species: Marchantia polymorpha
Database: MapMan bin assignment (MapMan store resource 538)
Identifier: 9.1.6.3.2
Parent bin: Secondary metabolism > terpenoids > carotenoid biosynthesis > apocarotenoids

Genes assigned to this bin (1):
- mapoly0015s0066
